Nitrogen metabolism - Leuconostoc kimchii
KEGG pathway lki00910
Organism: Leuconostoc kimchii (Prokaryotes > Bacteria > Bacilli > Leuconostoc)
Genes are placed on KEGG's reference pathway by orthology. The organism may not use every step.
Only part of this genome's gene assignments is listed here.
Class: Metabolism > Energy metabolism

Reactions
  Ammonia => L-Glutamine. ATP + L-Glutamate + Ammonia <=> ADP + Orthophosphate + L-Glutamine (R00253, EC 6.3.1.2). Catalysed by glutamine synthetase: LKI_09005.
  CO2 => HCO3-. HCO3- + H+ <=> CO2 + H2O (R10092, EC 4.2.1.1). Catalysed by carbonic anhydrase: LKI_06310.
